UMP biosynthesis via salvage pathway in Evansella caseinilytica

Class: Pyrimidine metabolism. Proteins placed by automatic annotation (unreviewed entries).

Sub-pathway: UMP from uracil
Step 1 of 1: uracil phosphoribosyltransferase (EC 2.4.2.9). Genes: upp (SAMN05421736_11363, A0A1H3T7C1)
  UMP + diphosphate = 5-phospho-alpha-D-ribose 1-diphosphate + uracil [RHEA:13017]

Sub-pathway: UMP from uridine
Step 1 of 1: uridine/cytidine kinase (EC 2.7.1.48). Genes: udk (SAMN05421736_10298, A0A1H3KAU1)
  cytidine + ATP = CMP + ADP + H(+) [RHEA:24674]
  uridine + ATP = UMP + ADP + H(+) [RHEA:16825]
